A KEGG organism pathway
Organism: Lysinibacillus agricola (Prokaryotes > Bacteria > Bacilli > Lysinibacillus)
Projected from a reference pathway through KEGG orthologs, so not all of it need apply to this organism.

## Reactions
  3-Oxo-OPC8-CoA => OPC6-CoA. OPC6-CoA + Acetyl-CoA <=> CoA + 3-Oxo-OPC8-CoA (R07891, EC 2.3.1.16). Catalysed by acetyl-CoA acyltransferase: FJQ98_08430.
  3-Oxo-OPC6-CoA => OPC4-CoA. OPC4-CoA + Acetyl-CoA <=> CoA + 3-Oxo-OPC6-CoA (R07895, EC 2.3.1.16). Catalysed by acetyl-CoA acyltransferase: FJQ98_08430.
  3-Oxo-OPC4-CoA => (+)-7-Isojasmonic acid CoA. (+)-7-Isojasmonic acid CoA + Acetyl-CoA <=> CoA + 3-Oxo-OPC4-CoA (R07899, EC 2.3.1.16). Catalysed by acetyl-CoA acyltransferase: FJQ98_08430.

Name of this pathway: alpha-Linolenic acid metabolism - Lysinibacillus agricola
KEGG pathway lagr00592
Class: Metabolism > Lipid metabolism
